Pathway: Cornified envelope formation - Acropora muricata (staghorn coral)
KEGG pathway amua04382
Organism: Acropora muricata (staghorn coral) (Eukaryotes > Animals > other Eumetazoa > Cnidarians)
Derived from the reference map by orthology, which does not show that the pathway is active here.
Only part of this genome's gene assignments is listed here.
Class: Organismal Systems > Development and regeneration

Genes
  136887882: serine/threonine-protein phosphatase 2A regulatory subunit A [K03456]
  136915483: serine/threonine-protein phosphatase 2A regulatory subunit B [K04354]
  136914872: serine/threonine-protein phosphatase 2A catalytic subunit [K04382; EC 3.1.3.16]
  136928986: abhydrolase domain-containing protein 5 [K13699; EC 2.3.1.51]
